Carbon fixation in photosynthetic organisms - Metarhizium robertsii
KEGG pathway maj00710
Organism: Metarhizium robertsii (Eukaryotes > Fungi > Ascomycetes > Sordariomycetes)
Genes are placed on KEGG's reference pathway by orthology. The organism may not use every step.
Class: Metabolism > Energy metabolism

## Reductive pentose phosphate cycle (Calvin cycle) (module M00165, partly present)
1. CO2 + D-Ribulose 1,5-bisphosphate => 3-Phospho-D-glycerate. Reaction R00024. No gene is listed for this step.
2. 3-Phospho-D-glycerate => 3-Phospho-D-glyceroyl phosphate. ATP + 3-Phospho-D-glycerate <=> ADP + 3-Phospho-D-glyceroyl phosphate (R01512, EC 2.7.2.3). Catalysed by phosphoglycerate kinase: MAA_08659.
3. 3-Phospho-D-glyceroyl phosphate => D-Glyceraldehyde 3-phosphate. D-Glyceraldehyde 3-phosphate + Orthophosphate + NAD+ <=> 3-Phospho-D-glyceroyl phosphate + NADH + H+ (R01061, EC 1.2.1.12). Catalysed by glyceraldehyde 3-phosphate dehydrogenase (phosphorylating): MAA_07675.
4. D-Glyceraldehyde 3-phosphate <=> Glycerone phosphate (R01015, EC 5.3.1.1). Catalysed by triosephosphate isomerase (TIM): MAA_06051, MAA_10824.
5. D-Glyceraldehyde 3-phosphate + Glycerone phosphate => D-Fructose 1,6-bisphosphate. D-Fructose 1,6-bisphosphate <=> Glycerone phosphate + D-Glyceraldehyde 3-phosphate (R01068, EC 4.1.2.13). Catalysed by fructose-bisphosphate aldolase, class II: MAA_00279.
6. D-Fructose 1,6-bisphosphate => D-Fructose 6-phosphate. D-Fructose 1,6-bisphosphate + H2O <=> D-Fructose 6-phosphate + Orthophosphate (R00762, EC 3.1.3.11). Catalysed by fructose-1,6-bisphosphatase I: MAA_02043.
7. D-Fructose 6-phosphate + D-Glyceraldehyde 3-phosphate <=> D-Erythrose 4-phosphate + D-Xylulose 5-phosphate (R01067, EC 2.2.1.1). Catalysed by transketolase: MAA_05589.
8. D-Erythrose 4-phosphate + Glycerone phosphate => Sedoheptulose 1,7-bisphosphate. Sedoheptulose 1,7-bisphosphate <=> Glycerone phosphate + D-Erythrose 4-phosphate (R01829, EC 4.1.2.13). Catalysed by fructose-bisphosphate aldolase, class II: MAA_00279.
9. From the product of step 7: D-Erythrose 4-phosphate + D-Fructose 6-phosphate => Sedoheptulose 7-phosphate + D-Glyceraldehyde 3-phosphate. Sedoheptulose 7-phosphate + D-Glyceraldehyde 3-phosphate <=> D-Erythrose 4-phosphate + D-Fructose 6-phosphate (R08575, EC 2.2.1.2). Catalysed by transaldolase: MAA_00838.
10. From the product of step 8: Sedoheptulose 1,7-bisphosphate => Sedoheptulose 7-phosphate. Sedoheptulose 1,7-bisphosphate + H2O <=> Sedoheptulose 7-phosphate + Orthophosphate (R01845, EC 3.1.3.37). Catalysed by sedoheptulose-bisphosphatase: MAA_03316.
11. Sedoheptulose 7-phosphate + D-Glyceraldehyde 3-phosphate <=> D-Ribose 5-phosphate + D-Xylulose 5-phosphate (R01641, EC 2.2.1.1). Catalysed by transketolase: MAA_05589.
12. D-Ribose 5-phosphate <=> D-Ribulose 5-phosphate (R01056, EC 5.3.1.6). Catalysed by ribose 5-phosphate isomerase A: MAA_02753; ribose 5-phosphate isomerase B: MAA_05550.
13. From the product of step 11: D-Xylulose 5-phosphate => D-Ribulose 5-phosphate. D-Ribulose 5-phosphate <=> D-Xylulose 5-phosphate (R01529, EC 5.1.3.1). Catalysed by ribulose-phosphate 3-epimerase: MAA_04132.
14. D-Ribulose 5-phosphate => D-Ribulose 1,5-bisphosphate. Reaction R01523. No gene is listed for this step.

## C4-dicarboxylic acid cycle, phosphoenolpyruvate carboxykinase type (module M00170, partly present)
1. Phosphoenolpyruvate => Oxaloacetate. Reaction R00345. No gene is listed for this step.
2. Oxaloacetate <=> L-Aspartate. L-Aspartate + 2-Oxoglutarate <=> Oxaloacetate + L-Glutamate (R00355, EC 2.6.1.1). Catalysed by aspartate aminotransferase, cytoplasmic: MAA_06467; aspartate aminotransferase, mitochondrial: MAA_02669.
3. L-Aspartate <=> Oxaloacetate. Reaction R00355 (MAA_06467, MAA_02669), as in step 2 of module M00170.
4. Oxaloacetate => Phosphoenolpyruvate. ATP + Oxaloacetate <=> ADP + Phosphoenolpyruvate + CO2 (R00341, EC 4.1.1.49). Catalysed by phosphoenolpyruvate carboxykinase (ATP): MAA_02289.

## Further reactions
Oxaloacetate => (S)-Malate. (S)-Malate + NAD+ <=> Oxaloacetate + NADH + H+ (R00342, EC 1.1.1.37). Catalysed by malate dehydrogenase: MAA_00516, MAA_05537.
Pyruvate <=> L-Alanine. L-Alanine + 2-Oxoglutarate <=> Pyruvate + L-Glutamate (R00258, EC 2.6.1.2). Catalysed by alanine transaminase: MAA_02241.
(S)-Malate <=> Pyruvate + CO2. (S)-Malate + NADP+ <=> Pyruvate + CO2 + NADPH + H+ (R00216, EC 1.1.1.40). Catalysed by malate dehydrogenase (oxaloacetate-decarboxylating)(NADP+): MAA_09446.
